Phosphatidylserine biosynthesis in Serinus canaria

Class: Phospholipid metabolism. Proteins placed by automatic annotation (unreviewed entries).

Member: L-serine-phosphatidylethanolamine phosphatidyltransferase (EC 2.7.8.29). Genes: PTDSS2 (A0A8C9UCS4)
  a 1,2-diacyl-sn-glycero-3-phosphoethanolamine + L-serine = a 1,2-diacyl-sn-glycero-3-phospho-L-serine + ethanolamine [RHEA:27606]
  1-octadecanoyl-2-(9Z-octadecenoyl)-sn-glycero-3-phosphoethanolamine + L-serine = 1-octadecanoyl-2-(9Z-octadecenoyl)-sn-glycero-3-phospho-L-serine + ethanolamine [RHEA:40795]
  1-hexadecanoyl-2-(9Z-octadecenoyl)-sn-glycero-3-phosphoethanolamine + L-serine = 1-hexadecanoyl-2-(9Z-octadecenoyl)-sn-glycero-3-phospho-L-serine + ethanolamine [RHEA:41484]
  1-octadecanoyl-2-(5Z,8Z,11Z,14Z)-eicosatetraenoyl-sn-glycero-3-phosphoethanolamine + L-serine = 1-octadecanoyl-2-(5Z,8Z,11Z,14Z)-eicosatetraenoyl-sn-glycero-3-phosphoserine + ethanolamine [RHEA:41500]
  1-(1Z-octadecenyl)-2-(9Z-octadecenoyl)-sn-glycero-3-phosphoethanolamine + L-serine = 1-(1Z-octadecenyl)-2-(9Z-octadecenoyl)-sn-glycero-3-phospho-L-serine + ethanolamine [RHEA:41600]
  1-octadecanoyl-2-(4Z,7Z,10Z,13Z,16Z,19Z-docosahexaenoyl)-sn-glycero-3-phosphoethanolamine + L-serine = 1-octadecanoyl-2-(4Z,7Z,10Z,13Z,16Z,19Z-docosahexaenoyl)-sn-glycero-3-phosphoserine + ethanolamine [RHEA:41492]
  1-(1Z-octadecenyl)-2-(4Z,7Z,10Z,13Z,16Z,19Z-docosahexaenoyl)-sn-glycero-3-phosphoethanolamine + L-serine = 1-(1Z-octadecenyl)-2-(4Z,7Z,10Z,13Z,16Z,19Z-docosahexaenoyl)-sn-glycero-3-phospho-L-serine + ethanolamine [RHEA:41496]
  1-hexadecanoyl-2-(4Z,7Z,10Z,13Z,16Z,19Z-docosahexaenoyl)-sn-glycero-3-phosphoethanolamine + L-serine = 1-hexadecanoyl-2-(4Z,7Z,10Z,13Z,16Z,19Z-docosahexaenoyl)-sn-glycero-3-phosphoserine + ethanolamine [RHEA:41488]
  1-(1Z-octadecenyl)-2-(5Z,8Z,11Z,14Z- eicosatetraenoyl)-sn-glycero-3-phosphoethanolamine + L-serine = 1-(1Z-octadecenyl)-2-(5Z,8Z,11Z,14Z-eicosatetraenoyl)-sn-glycero-3-phospho-L-serine + ethanolamine [RHEA:41604]
Member: L-serine-phosphatidylethanolamine phosphatidyltransferase (EC 2.7.8.29). Genes: PTDSS2 (A0A8C9N0T1)
  a 1,2-diacyl-sn-glycero-3-phosphoethanolamine + L-serine = a 1,2-diacyl-sn-glycero-3-phospho-L-serine + ethanolamine [RHEA:27606]
  1-hexadecanoyl-2-(4Z,7Z,10Z,13Z,16Z,19Z-docosahexaenoyl)-sn-glycero-3-phosphoethanolamine + L-serine = 1-hexadecanoyl-2-(4Z,7Z,10Z,13Z,16Z,19Z-docosahexaenoyl)-sn-glycero-3-phosphoserine + ethanolamine [RHEA:41488]
  1-(1Z-octadecenyl)-2-(5Z,8Z,11Z,14Z- eicosatetraenoyl)-sn-glycero-3-phosphoethanolamine + L-serine = 1-(1Z-octadecenyl)-2-(5Z,8Z,11Z,14Z-eicosatetraenoyl)-sn-glycero-3-phospho-L-serine + ethanolamine [RHEA:41604]
  1-(1Z-octadecenyl)-2-(9Z-octadecenoyl)-sn-glycero-3-phosphoethanolamine + L-serine = 1-(1Z-octadecenyl)-2-(9Z-octadecenoyl)-sn-glycero-3-phospho-L-serine + ethanolamine [RHEA:41600]
  1-(1Z-octadecenyl)-2-(4Z,7Z,10Z,13Z,16Z,19Z-docosahexaenoyl)-sn-glycero-3-phosphoethanolamine + L-serine = 1-(1Z-octadecenyl)-2-(4Z,7Z,10Z,13Z,16Z,19Z-docosahexaenoyl)-sn-glycero-3-phospho-L-serine + ethanolamine [RHEA:41496]
  1-octadecanoyl-2-(5Z,8Z,11Z,14Z)-eicosatetraenoyl-sn-glycero-3-phosphoethanolamine + L-serine = 1-octadecanoyl-2-(5Z,8Z,11Z,14Z)-eicosatetraenoyl-sn-glycero-3-phosphoserine + ethanolamine [RHEA:41500]
  1-octadecanoyl-2-(9Z-octadecenoyl)-sn-glycero-3-phosphoethanolamine + L-serine = 1-octadecanoyl-2-(9Z-octadecenoyl)-sn-glycero-3-phospho-L-serine + ethanolamine [RHEA:40795]
  1-hexadecanoyl-2-(9Z-octadecenoyl)-sn-glycero-3-phosphoethanolamine + L-serine = 1-hexadecanoyl-2-(9Z-octadecenoyl)-sn-glycero-3-phospho-L-serine + ethanolamine [RHEA:41484]
  1-octadecanoyl-2-(4Z,7Z,10Z,13Z,16Z,19Z-docosahexaenoyl)-sn-glycero-3-phosphoethanolamine + L-serine = 1-octadecanoyl-2-(4Z,7Z,10Z,13Z,16Z,19Z-docosahexaenoyl)-sn-glycero-3-phosphoserine + ethanolamine [RHEA:41492]
Member: L-serine-phosphatidylethanolamine phosphatidyltransferase (EC 2.7.8.29). Genes: PTDSS2 (A0A8C9UCS2)
  a 1,2-diacyl-sn-glycero-3-phosphoethanolamine + L-serine = a 1,2-diacyl-sn-glycero-3-phospho-L-serine + ethanolamine [RHEA:27606]
  1-(1Z-octadecenyl)-2-(4Z,7Z,10Z,13Z,16Z,19Z-docosahexaenoyl)-sn-glycero-3-phosphoethanolamine + L-serine = 1-(1Z-octadecenyl)-2-(4Z,7Z,10Z,13Z,16Z,19Z-docosahexaenoyl)-sn-glycero-3-phospho-L-serine + ethanolamine [RHEA:41496]
  1-(1Z-octadecenyl)-2-(9Z-octadecenoyl)-sn-glycero-3-phosphoethanolamine + L-serine = 1-(1Z-octadecenyl)-2-(9Z-octadecenoyl)-sn-glycero-3-phospho-L-serine + ethanolamine [RHEA:41600]
  1-(1Z-octadecenyl)-2-(5Z,8Z,11Z,14Z- eicosatetraenoyl)-sn-glycero-3-phosphoethanolamine + L-serine = 1-(1Z-octadecenyl)-2-(5Z,8Z,11Z,14Z-eicosatetraenoyl)-sn-glycero-3-phospho-L-serine + ethanolamine [RHEA:41604]
  1-octadecanoyl-2-(9Z-octadecenoyl)-sn-glycero-3-phosphoethanolamine + L-serine = 1-octadecanoyl-2-(9Z-octadecenoyl)-sn-glycero-3-phospho-L-serine + ethanolamine [RHEA:40795]
  1-hexadecanoyl-2-(4Z,7Z,10Z,13Z,16Z,19Z-docosahexaenoyl)-sn-glycero-3-phosphoethanolamine + L-serine = 1-hexadecanoyl-2-(4Z,7Z,10Z,13Z,16Z,19Z-docosahexaenoyl)-sn-glycero-3-phosphoserine + ethanolamine [RHEA:41488]
  1-octadecanoyl-2-(4Z,7Z,10Z,13Z,16Z,19Z-docosahexaenoyl)-sn-glycero-3-phosphoethanolamine + L-serine = 1-octadecanoyl-2-(4Z,7Z,10Z,13Z,16Z,19Z-docosahexaenoyl)-sn-glycero-3-phosphoserine + ethanolamine [RHEA:41492]
  1-octadecanoyl-2-(5Z,8Z,11Z,14Z)-eicosatetraenoyl-sn-glycero-3-phosphoethanolamine + L-serine = 1-octadecanoyl-2-(5Z,8Z,11Z,14Z)-eicosatetraenoyl-sn-glycero-3-phosphoserine + ethanolamine [RHEA:41500]
  1-hexadecanoyl-2-(9Z-octadecenoyl)-sn-glycero-3-phosphoethanolamine + L-serine = 1-hexadecanoyl-2-(9Z-octadecenoyl)-sn-glycero-3-phospho-L-serine + ethanolamine [RHEA:41484]
Member: L-serine-phosphatidylethanolamine phosphatidyltransferase (EC 2.7.8.29). Genes: PTDSS2 (A0A8C9MYT3)
  a 1,2-diacyl-sn-glycero-3-phosphoethanolamine + L-serine = a 1,2-diacyl-sn-glycero-3-phospho-L-serine + ethanolamine [RHEA:27606]
  1-octadecanoyl-2-(5Z,8Z,11Z,14Z)-eicosatetraenoyl-sn-glycero-3-phosphoethanolamine + L-serine = 1-octadecanoyl-2-(5Z,8Z,11Z,14Z)-eicosatetraenoyl-sn-glycero-3-phosphoserine + ethanolamine [RHEA:41500]
  1-(1Z-octadecenyl)-2-(4Z,7Z,10Z,13Z,16Z,19Z-docosahexaenoyl)-sn-glycero-3-phosphoethanolamine + L-serine = 1-(1Z-octadecenyl)-2-(4Z,7Z,10Z,13Z,16Z,19Z-docosahexaenoyl)-sn-glycero-3-phospho-L-serine + ethanolamine [RHEA:41496]
  1-octadecanoyl-2-(9Z-octadecenoyl)-sn-glycero-3-phosphoethanolamine + L-serine = 1-octadecanoyl-2-(9Z-octadecenoyl)-sn-glycero-3-phospho-L-serine + ethanolamine [RHEA:40795]
  1-hexadecanoyl-2-(4Z,7Z,10Z,13Z,16Z,19Z-docosahexaenoyl)-sn-glycero-3-phosphoethanolamine + L-serine = 1-hexadecanoyl-2-(4Z,7Z,10Z,13Z,16Z,19Z-docosahexaenoyl)-sn-glycero-3-phosphoserine + ethanolamine [RHEA:41488]
  1-(1Z-octadecenyl)-2-(9Z-octadecenoyl)-sn-glycero-3-phosphoethanolamine + L-serine = 1-(1Z-octadecenyl)-2-(9Z-octadecenoyl)-sn-glycero-3-phospho-L-serine + ethanolamine [RHEA:41600]
  1-octadecanoyl-2-(4Z,7Z,10Z,13Z,16Z,19Z-docosahexaenoyl)-sn-glycero-3-phosphoethanolamine + L-serine = 1-octadecanoyl-2-(4Z,7Z,10Z,13Z,16Z,19Z-docosahexaenoyl)-sn-glycero-3-phosphoserine + ethanolamine [RHEA:41492]
  1-(1Z-octadecenyl)-2-(5Z,8Z,11Z,14Z- eicosatetraenoyl)-sn-glycero-3-phosphoethanolamine + L-serine = 1-(1Z-octadecenyl)-2-(5Z,8Z,11Z,14Z-eicosatetraenoyl)-sn-glycero-3-phospho-L-serine + ethanolamine [RHEA:41604]
  1-hexadecanoyl-2-(9Z-octadecenoyl)-sn-glycero-3-phosphoethanolamine + L-serine = 1-hexadecanoyl-2-(9Z-octadecenoyl)-sn-glycero-3-phospho-L-serine + ethanolamine [RHEA:41484]
Member: L-serine-phosphatidylethanolamine phosphatidyltransferase (EC 2.7.8.29). Genes: PTDSS2 (A0A8C9N175)
  a 1,2-diacyl-sn-glycero-3-phosphoethanolamine + L-serine = a 1,2-diacyl-sn-glycero-3-phospho-L-serine + ethanolamine [RHEA:27606]
  1-octadecanoyl-2-(5Z,8Z,11Z,14Z)-eicosatetraenoyl-sn-glycero-3-phosphoethanolamine + L-serine = 1-octadecanoyl-2-(5Z,8Z,11Z,14Z)-eicosatetraenoyl-sn-glycero-3-phosphoserine + ethanolamine [RHEA:41500]
  1-(1Z-octadecenyl)-2-(4Z,7Z,10Z,13Z,16Z,19Z-docosahexaenoyl)-sn-glycero-3-phosphoethanolamine + L-serine = 1-(1Z-octadecenyl)-2-(4Z,7Z,10Z,13Z,16Z,19Z-docosahexaenoyl)-sn-glycero-3-phospho-L-serine + ethanolamine [RHEA:41496]
  1-octadecanoyl-2-(9Z-octadecenoyl)-sn-glycero-3-phosphoethanolamine + L-serine = 1-octadecanoyl-2-(9Z-octadecenoyl)-sn-glycero-3-phospho-L-serine + ethanolamine [RHEA:40795]
  1-(1Z-octadecenyl)-2-(9Z-octadecenoyl)-sn-glycero-3-phosphoethanolamine + L-serine = 1-(1Z-octadecenyl)-2-(9Z-octadecenoyl)-sn-glycero-3-phospho-L-serine + ethanolamine [RHEA:41600]
  1-hexadecanoyl-2-(4Z,7Z,10Z,13Z,16Z,19Z-docosahexaenoyl)-sn-glycero-3-phosphoethanolamine + L-serine = 1-hexadecanoyl-2-(4Z,7Z,10Z,13Z,16Z,19Z-docosahexaenoyl)-sn-glycero-3-phosphoserine + ethanolamine [RHEA:41488]
  1-octadecanoyl-2-(4Z,7Z,10Z,13Z,16Z,19Z-docosahexaenoyl)-sn-glycero-3-phosphoethanolamine + L-serine = 1-octadecanoyl-2-(4Z,7Z,10Z,13Z,16Z,19Z-docosahexaenoyl)-sn-glycero-3-phosphoserine + ethanolamine [RHEA:41492]
  1-hexadecanoyl-2-(9Z-octadecenoyl)-sn-glycero-3-phosphoethanolamine + L-serine = 1-hexadecanoyl-2-(9Z-octadecenoyl)-sn-glycero-3-phospho-L-serine + ethanolamine [RHEA:41484]
  1-(1Z-octadecenyl)-2-(5Z,8Z,11Z,14Z- eicosatetraenoyl)-sn-glycero-3-phosphoethanolamine + L-serine = 1-(1Z-octadecenyl)-2-(5Z,8Z,11Z,14Z-eicosatetraenoyl)-sn-glycero-3-phospho-L-serine + ethanolamine [RHEA:41604]
Member: L-serine-phosphatidylethanolamine phosphatidyltransferase (EC 2.7.8.29). Genes: PTDSS1 (A0A8C9MKA3)
  a 1,2-diacyl-sn-glycero-3-phosphoethanolamine + L-serine = a 1,2-diacyl-sn-glycero-3-phospho-L-serine + ethanolamine [RHEA:27606]
  a 1,2-diacyl-sn-glycero-3-phosphocholine + L-serine = a 1,2-diacyl-sn-glycero-3-phospho-L-serine + choline [RHEA:45088]
